Pathway: Glyoxylate and dicarboxylate metabolism - Persicobacter psychrovividus
KEGG pathway ppsv00630
Organism: Persicobacter psychrovividus (Prokaryotes > Bacteria > Bacteroidota > Persicobacter)
Projected from a reference pathway through KEGG orthologs, so not all of it need apply to this organism.
Class: Metabolism > Carbohydrate metabolism

Glyoxylate cycle (module M00012, complete in this genome)
(1) Acetyl-CoA + Oxaloacetate <=> Citrate. Citrate + CoA <=> Acetyl-CoA + H2O + Oxaloacetate (R00351, EC 2.3.3.1). Catalysed by citrate synthase: gltA (PEPS_37990).
(2) Citrate <=> cis-Aconitate. Citrate <=> cis-Aconitate + H2O (R01325, EC 4.2.1.3). Catalysed by aconitate hydratase A / 2-methylisocitrate dehydratase: acnA (PEPS_20870).
(3) cis-Aconitate <=> Isocitrate. Isocitrate <=> cis-Aconitate + H2O (R01900, EC 4.2.1.3). Catalysed by aconitate hydratase A / 2-methylisocitrate dehydratase: acnA.
(4) Isocitrate => Glyoxylate. Isocitrate <=> Succinate + Glyoxylate (R00479, EC 4.1.3.1). Catalysed by isocitrate/methylisocitrate lyase: aceA (PEPS_37790).
(5) Acetyl-CoA + Glyoxylate <=> (S)-Malate. (S)-Malate + CoA <=> Acetyl-CoA + H2O + Glyoxylate (R00472, EC 2.3.3.9). Catalysed by malate synthase: aceB (PEPS_37780).
(6) (S)-Malate <=> Oxaloacetate. (S)-Malate + NAD+ <=> Oxaloacetate + NADH + H+ (R00342, EC 1.1.1.37). Catalysed by malate dehydrogenase: mdh (PEPS_25610).

Propanoyl-CoA metabolism, propanoyl-CoA => succinyl-CoA (module M00741, partly present)
(1) Propanoyl-CoA => (S)-Methylmalonyl-CoA. Reaction R01859. No gene is listed for this step.
(2) (S)-Methylmalonyl-CoA => (R)-Methylmalonyl-CoA. (R)-Methylmalonyl-CoA <=> (S)-Methylmalonyl-CoA (R02765, EC 5.1.99.1). Catalysed by methylmalonyl-CoA/ethylmalonyl-CoA epimerase: PEPS_39030.
(3) (R)-Methylmalonyl-CoA <=> Succinyl-CoA (R00833, EC 5.4.99.2). Catalysed by methylmalonyl-CoA mutase: mcm3 (PEPS_38960), PEPS_38970.

Further reactions
Acetyl-CoA => Acetoacetyl-CoA. 2 Acetyl-CoA <=> CoA + Acetoacetyl-CoA (R00238, EC 2.3.1.9). Catalysed by acetyl-CoA C-acetyltransferase: PEPS_08090.
(2S)-Ethylmalonyl-CoA <=> (2R)-Ethylmalonyl-CoA (R09979, EC 5.1.99.1). Catalysed by methylmalonyl-CoA/ethylmalonyl-CoA epimerase: PEPS_39030.
Glycine => L-Serine. 5,10-Methylenetetrahydrofolate + Glycine + H2O <=> Tetrahydrofolate + L-Serine (R00945, EC 2.1.2.1). Catalysed by glycine hydroxymethyltransferase: glyA (PEPS_25980).
Hydroxypyruvate => D-Glycerate. D-Glycerate + NAD+ <=> Hydroxypyruvate + NADH + H+ (R01388, EC 1.1.1.29). Catalysed by glycerate dehydrogenase: PEPS_32060.
Glycine => Ammonia. Glycine + Tetrahydrofolate + NAD+ <=> 5,10-Methylenetetrahydrofolate + Ammonia + CO2 + NADH + H+ (R01221, EC 1.4.1.27). Catalysed by glycine cleavage system P protein (glycine dehydrogenase): gcvP (PEPS_22650); dihydrolipoyl dehydrogenase: lpdA1 (PEPS_01190), lpdA2 (PEPS_23780); glycine cleavage system T protein (aminomethyltransferase): gcvT (PEPS_19350); glycine cleavage system H protein: gcvH (PEPS_02250).
Glycolaldehyde <=> Glycolate. Glycolaldehyde + NAD+ + H2O <=> Glycolate + NADH + H+ (R01333, EC 1.2.1.21). Catalysed by lactaldehyde dehydrogenase / glycolaldehyde dehydrogenase: aldA_2 (PEPS_42350).
Glycolate <=> Glyoxylate. Glycolate + NAD+ <=> Glyoxylate + NADH + H+ (R00717, EC 1.1.1.29). Catalysed by glycerate dehydrogenase: PEPS_32060.
L-Glutamate => L-Glutamine. ATP + L-Glutamate + Ammonia <=> ADP + Orthophosphate + L-Glutamine (R00253, EC 6.3.1.2). Catalysed by glutamine synthetase: glnA (PEPS_17260).
D-Glycerate => 2-Phospho-D-glycerate. D-Glycerate + ATP <=> 2-Phospho-D-glycerate + ADP (R08572, EC 2.7.1.165). Catalysed by glycerate 2-kinase: garK (PEPS_13900).
Acetate => Acetyl-CoA. ATP + Acetate + CoA <=> AMP + Diphosphate + Acetyl-CoA (R00235, EC 6.2.1.1). Catalysed by acetyl-CoA synthetase: acsA (PEPS_39880).
4-Hydroxy-2-oxoglutarate <=> Pyruvate + Glyoxylate (R00470, EC 4.1.3.42). Catalysed by 2-dehydro-3-deoxyphosphogluconate aldolase / (4S)-4-hydroxy-2-oxoglutarate aldolase: PEPS_32220, PEPS_32320, eda1 (PEPS_34840), PEPS_44790.
N-Formylderivatives => Formate. 10-Formyltetrahydrofolate + H2O <=> Formate + Tetrahydrofolate (R00944, EC 3.5.1.10). Catalysed by formyltetrahydrofolate deformylase: purU (PEPS_21180).

Modules complete in this genome
Glyoxylate cycle (M00012)
Glycine cleavage system (M00621)
